Organism: Ananas comosus
Source: MapMan bin assignment (PLAZA 5.0)

Genes assigned to this bin (1):
- Aco004813

MapMan bin: Redox homeostasis > ascorbate-based redox regulation > ascorbate metabolism > L-galactose biosynthesis pathway > L-galactose-1-phosphate phosphatase (VTC4)
Identifier: 10.5.6.1.6
Parent bin: Redox homeostasis > ascorbate-based redox regulation > ascorbate metabolism > L-galactose biosynthesis pathway
